Tricarboxylic acid cycle in Nitrospirillum amazonense

Class: Carbohydrate metabolism. Proteins placed by automatic annotation (unreviewed entries).

Sub-pathway: succinate from succinyl-CoA (ligase route)
Step 1 of 1: succinate--CoA ligase (ADP-forming) (EC 6.2.1.5); succinate--CoA ligase (GDP-forming) (EC 6.2.1.4). Genes: sucD (FBZ88_1358, A0A560GEP3), sucD (FBZ90_102325, A0A560HG00)
  succinate + ATP + CoA = succinyl-CoA + ADP + phosphate [RHEA:17661]
  GTP + succinate + CoA = succinyl-CoA + GDP + phosphate [RHEA:22120]
Step 1 of 1: succinate--CoA ligase (ADP-forming) (EC 6.2.1.5); succinate--CoA ligase (GDP-forming) (EC 6.2.1.4); malate--CoA ligase (EC 6.2.1.9). Genes: sucC (FBZ88_1359, A0A560EWL3), sucC (FBZ90_102326, A0A560HG06)
  succinate + ATP + CoA = succinyl-CoA + ADP + phosphate [RHEA:17661]
  GTP + succinate + CoA = succinyl-CoA + GDP + phosphate [RHEA:22120]
  (S)-malate + ATP + CoA = (S)-malyl-CoA + ADP + phosphate [RHEA:26193]

Sub-pathway: fumarate from succinate (eukaryal route)
Step 1 of 1: succinate dehydrogenase (EC 1.3.5.1). Genes: FBZ88_13529 (A0A560EWN3), FBZ88_13530 (A0A560EWQ5), FBZ90_102343 (A0A560HG21), FBZ90_102342 (A0A560HIZ7)
  a quinone + succinate = fumarate + a quinol [RHEA:40523]

Sub-pathway: (S)-malate from fumarate
Step 1 of 1: fumarate hydratase (EC 4.2.1.2). Genes: fumC (FBZ88_107183, A0A560FZE5), fumC (FBZ90_102138, A0A560HIC9)
  (S)-malate = fumarate + H2O [RHEA:12460]

Sub-pathway: oxaloacetate from (S)-malate (quinone route)
Step 1 of 1: malate dehydrogenase (quinone) (EC 1.1.5.4). Genes: mqo (FBZ90_1087, A0A560H3W5)
  (S)-malate + a quinone = a quinol + oxaloacetate [RHEA:46012]

Sub-pathway: isocitrate from oxaloacetate
Step 1 of 2: citrate synthase (unknown stereospecificity) (EC 2.3.3.16); citrate (Si)-synthase (EC 2.3.3.1). Genes: FBZ88_104247 (A0A560GV91), FBZ90_103223 (A0A560HD57)
  oxaloacetate + acetyl-CoA + H2O = citrate + CoA + H(+) [RHEA:16845]
Step 2 of 2: aconitate hydratase (EC 4.2.1.3); 2-methylisocitrate dehydratase (EC 4.2.1.99). Genes: FBZ88_11383 (A0A560FQM2), FBZ90_107193 (A0A560H6B9)
  citrate = D-threo-isocitrate [RHEA:10336]
  (2S,3R)-3-hydroxybutane-1,2,3-tricarboxylate = 2-methyl-cis-aconitate + H2O [RHEA:17941]

Not placed at a step:
Other members. Genes: FBZ88_13528 (A0A560EWL6), FBZ88_103120 (A0A560G786), FBZ88_102371 (A0A560GA70), FBZ88_101106 (A0A560GCU4), FBZ90_10932 (A0A560H3M0), FBZ90_102341 (A0A560HG18)
